Pathway: D-Amino acid metabolism - Lysinibacillus capsici
KEGG pathway lcap00470
Organism: Lysinibacillus capsici (Prokaryotes > Bacteria > Bacilli > Lysinibacillus)
Genes are placed on KEGG's reference pathway by orthology. The organism may not use every step.
Class: Metabolism > Metabolism of other amino acids

Reactions
D-Ornithine <=> 5-Amino-2-oxopentanoic acid. D-Ornithine + 2-Oxo acid <=> 5-Amino-2-oxopentanoic acid + D-Amino acid (R02459, EC 2.6.1.21). Catalysed by D-alanine transaminase: dat (ICJ70_06730).
D-Arginine <=> 5-Guanidino-2-oxopentanoate. D-Arginine + 2-Oxo acid <=> 5-Guanidino-2-oxopentanoate + D-Amino acid (R02924, EC 2.6.1.21). Catalysed by D-alanine transaminase: dat.
L-Arginine <=> D-Arginine (R00567, EC 5.1.1.10). Catalysed by amino-acid racemase: ICJ70_15990.
L-Alanine <=> D-Alanine (R00401, EC 5.1.1.1). Catalysed by alanine racemase: alr (ICJ70_03160).
D-Alanine <=> Pyruvate. D-Alanine + 2-Oxoglutarate <=> Pyruvate + D-Glutamate (R01148, EC 2.6.1.21). Catalysed by D-alanine transaminase: dat.
D-Alanine => D-Alanyl-D-alanine. ATP + 2 D-Alanine <=> ADP + Orthophosphate + D-Alanyl-D-alanine (R01150, EC 6.3.2.4). Catalysed by D-alanine-D-alanine ligase: ICJ70_01970, ICJ70_03110.
D-Alanine <=> Pyruvate. D-Amino acid + Pyruvate <=> 2-Oxo acid + D-Alanine (R01344, EC 2.6.1.21). Catalysed by D-alanine transaminase: dat.
D-Alanine => O-D-Alanyl-poly(ribitol phosphate). ATP + D-Alanine + Poly(ribitol phosphate) <=> AMP + Diphosphate + O-D-Alanyl-poly(ribitol phosphate) (R02718, EC 6.1.1.13). Catalysed by D-alanine--poly(phosphoribitol) ligase subunit 1: dltA (ICJ70_05120); D-alanine--poly(phosphoribitol) ligase subunit 2: dltC (ICJ70_05110).
L-Aspartate <=> D-Aspartate (R00491, EC 5.1.1.13). Catalysed by aspartate racemase: ICJ70_04105.
L-Glutamine <=> D-Glutamine (R00579, EC 5.1.1.10). Catalysed by amino-acid racemase: ICJ70_15990.
D-Glutamine => D-Glutamate. D-Glutamine + H2O <=> D-Glutamate + Ammonia (R01579, EC 3.5.1.2). Catalysed by glutaminase: ICJ70_09350; phosphoribosylformylglycinamidine synthase subunit PurQ / glutaminase: purQ (ICJ70_03800).
D-Glutamate => UDP-N-acetylmuramoyl-L-alanyl-D-glutamate. ATP + UDP-N-acetylmuramoyl-L-alanine + D-Glutamate <=> ADP + Orthophosphate + UDP-N-acetylmuramoyl-L-alanyl-D-glutamate (R02783, EC 6.3.2.9). Catalysed by UDP-N-acetylmuramoylalanine--D-glutamate ligase: ICJ70_19805.
N-Acetyl-D-glutamate <=> N-Acetyl-L-glutamate (R13097, EC 5.1.1.25). Catalysed by L-Ala-D/L-Glu epimerase / N-acetyl-D-glutamate racemase: ICJ70_19435, ICJ70_22605.
L-Glutamate <=> D-Glutamate (R00260, EC 5.1.1.3). Catalysed by glutamate racemase: racE (ICJ70_07415).
L-Serine <=> D-Serine (R00589, EC 5.1.1.10). Catalysed by amino-acid racemase: ICJ70_15990.
D-Serine <=> Pyruvate. D-Serine <=> Pyruvate + Ammonia (R00221, EC 4.3.1.18). Catalysed by D-serine dehydratase: ICJ70_16565.
L-Ornithine <=> D-Ornithine (R00672, EC 5.1.1.10). Catalysed by amino-acid racemase: ICJ70_15990.
D-Phenylalanine <=> Phenylpyruvate. D-Phenylalanine + 2-Oxoglutarate <=> Phenylpyruvate + D-Glutamate (R01582, EC 2.6.1.21). Catalysed by D-alanine transaminase: dat.
L-Cysteine <=> D-Cysteine (R00903, EC 5.1.1.10). Catalysed by amino-acid racemase: ICJ70_15990.
L-Proline <=> D-Proline (R01255, EC 5.1.1.4). Catalysed by proline racemase: ICJ70_03295.
meso-2,6-Diaminoheptanedioate => L-Lysine. meso-2,6-Diaminoheptanedioate <=> L-Lysine + CO2 (R00451, EC 4.1.1.20). Catalysed by diaminopimelate decarboxylase: lysA (ICJ70_18250).
L-Lysine <=> D-Lysine (R00460, EC 5.1.1.10). Catalysed by amino-acid racemase: ICJ70_15990.
D-Lysine => 6-Amino-2-oxohexanoate. D-Lysine + 2-Oxo acid <=> 6-Amino-2-oxohexanoate + D-Amino acid (R02851, EC 2.6.1.21). Catalysed by D-alanine transaminase: dat.

Compounds on the reference map, across all species
Pyruvate; L-Glutamate; 2-Oxoglutarate; Oxaloacetate; Glycine; L-Alanine; L-Lysine; L-Aspartate; L-Arginine; L-Glutamine; L-Serine; L-Methionine; L-Ornithine; L-Phenylalanine; Acetaldehyde; L-Cysteine; D-Alanine; Putrescine; L-Histidine; L-Proline; Phenylpyruvate; L-Threonine; D-Glutamate; D-Aspartate; 5-Aminopentanoate; 2,5-Dioxopentanoate; D-Ornithine; N-Acetyl-L-glutamate; LL-2,6-Diaminoheptanedioate; meso-2,6-Diaminoheptanedioate; UDP-N-acetylmuramoyl-L-alanyl-D-glutamate; D-Lysine; D-Serine; D-Proline; D-Arginine; D-Cysteine; D-Glutamine; D-Threonine; D-Methionine; D-Alanyl-D-alanine; 5-Amino-2-oxopentanoic acid; Hydroxyproline; 4-Methylthio-2-oxobutanoic acid; Bacitracin; Cadaverine; D-Lombricine; 5-Oxo-D-proline; D-Phenylalanine; N-Phospho-D-lombricine; 6-Amino-2-oxohexanoate; 2-Amino-4-oxopentanoic acid; cis-4-Hydroxy-D-proline; 1-Pyrroline-2-carboxylate; 5-Guanidino-2-oxopentanoate; 5-D-Glutamyl-D-glutamyl-peptide; (2R,4S)-2,4-Diaminopentanoate; O-D-Alanyl-poly(ribitol phosphate); 1-Pyrroline-4-hydroxy-2-carboxylate; D-Alanyl-alanyl-poly(glycerolphosphate); (2R,5S)-2,5-Diaminohexanoate; N-Acetyl-D-phenylalanine; 2-Amino-5-oxohexanoate; Linatine; 2-Oxo-4-hydroxy-5-aminovalerate; Pyrrole-2-carboxylate; D-Histidine; Staphylopine; (2S)-2-Amino-4-{[(1R)-1-carboxy-2-(1H-imidazol-4-yl)ethyl]amino}butanoate; N-Acetyl-D-glutamate

Related pathways
Glycolysis / Gluconeogenesis; Citrate cycle (TCA cycle); Alanine, aspartate and glutamate metabolism; Glycine, serine and threonine metabolism; Cysteine and methionine metabolism; Lysine biosynthesis; Lysine degradation; Arginine and proline metabolism; Histidine metabolism; Phenylalanine metabolism; Peptidoglycan biosynthesis; Pyruvate metabolism
